Urea degradation in Stutzerimonas kirkiae

Class: Nitrogen metabolism. Proteins placed by automatic annotation (unreviewed entries).

Sub-pathway: CO(2) and NH(3) from urea (urease route)
Step 1 of 1: urease (EC 3.5.1.5). Genes: ureB (DNJ96_16550, A0A4Q9QYP9), ureC (DNJ96_16545, A0A4Q9R055), ureA (DNJ96_16555, A0A4V2KC05)
  urea + 2 H2O + H(+) = hydrogencarbonate + 2 NH4(+) [RHEA:20557]
